Pathway: Streptomycin biosynthesis - Capnocytophaga leadbetteri
KEGG pathway clk00521
Organism: Capnocytophaga leadbetteri (Prokaryotes > Bacteria > Bacteroidota > Capnocytophaga)
Genes are placed on KEGG's reference pathway by orthology. The organism may not use every step.
Class: Metabolism > Biosynthesis of other secondary metabolites

Streptomycin is an aminocyclitol-aminoglycoside antibiotic produced by Streptomyces griseus. Streptomycin consists of aminocyclitol (streptidine), 6-deoxyhexose (streptose), and N-methyl-L-glucosamine moieties, which are formed by independent biosynthetic pathways. All of the moieties are derived from D-glucose. The streptidine moiety is synthesized via myo-inositol, which is then oxidized at C-1 and transaminated to give scyllo-inosamine. After phosphorylation, the compound is transamidinated by arginine. The same procedure is repeated at the C-3 position. The streptose moiety is made from D-glucose via a dTDP-glucose pathway. The exact biosynthetic route for the N-methyl-L-glucosamine moiety is unknown, though the biosynthetic gene cluster have been proposed.

dTDP-L-Rha biosynthesis, Glc-1P => dTDP-L-Rha (module M00793, complete in this genome):
Step 1: D-Glucose 1-phosphate => dTDP-glucose. dTTP + D-Glucose 1-phosphate <=> Diphosphate + dTDP-glucose (R02328, EC 2.7.7.24). Catalysed by glucose-1-phosphate thymidylyltransferase: rfbA (CGC53_02325).
Step 2: dTDP-glucose => dTDP-4-oxo-6-deoxy-D-glucose. dTDP-glucose <=> dTDP-4-oxo-6-deoxy-D-glucose + H2O (R06513, EC 4.2.1.46). Catalysed by dTDP-glucose 4,6-dehydratase: rfbB (CGC53_02725).
Step 3: dTDP-4-oxo-6-deoxy-D-glucose <=> dTDP-4-dehydro-beta-L-rhamnose (R06514, EC 5.1.3.13). Catalysed by dTDP-4-dehydrorhamnose 3,5-epimerase: rfbC (CGC53_07135).
Step 4: dTDP-4-dehydro-beta-L-rhamnose => dTDP-L-rhamnose. dTDP-L-rhamnose + NADP+ <=> dTDP-4-dehydro-beta-L-rhamnose + NADPH + H+ (R02777, EC 1.1.1.133). Catalysed by dTDP-4-dehydrorhamnose reductase: rfbD (CGC53_05180).

Further reactions:
- D-Glucose 1-phosphate <=> D-Glucose 6-phosphate (R08639, EC 5.4.2.2). Catalysed by phosphoglucomutase: CGC53_09540.

Modules complete in this genome:
- dTDP-L-Rha biosynthesis, Glc-1P => dTDP-L-Rha (M00793)
